Methionine Metabolism in Oleispira antarctica RB 8
Subsystem of EMBL GEMs Oleispira antarctica RB 8, a genome-scale metabolic model of Oleispira antarctica RB 8. It holds 11 reactions and 12 genes.
The model file names no subsystems; reactions are grouped by the subsystem or pathway that their identifiers have in BiGG, VMH, KEGG or MetaCyc, so a group may be only a fragment of its pathway.

reaction | equation | compartment | EC | gene rule | PMID
Adenosylhomocysteinase | S-Adenosyl-L-homocysteine + H2O <=> Adenosine + L-Homocysteine | cytosol | 3.3.1.1 | WP_046007603.1 | -
Methionine synthase | 5-Methyltetrahydrofolate + L-Homocysteine => H+ + L-Methionine + 5,6,7,8-Tetrahydrofolate | cytosol | 2.1.1.13 | WP_046009166.1 | -
Methionine adenosyltransferase | ATP + H2O + L-Methionine => S-Adenosyl-L-methionine + Phosphate + Diphosphate | cytosol | 2.5.1.6 | WP_046007604.1 | -
Methionine g lyase | H2O + L-Methionine => 2-Oxobutanoate + Ammonium + Methanethiol | cytosol | 4.4.1.11 | WP_046009022.1 | -
Methionine oxidation (spontaneous) | Hydrogen peroxide + L-Methionine => H2O + L-Methionine Sulfoxide | cytosol | - | none (spontaneous) | -
L-methionine-S-oxide reductase | L-Methionine Sulfoxide + Reduced thioredoxin => H2O + L-Methionine + Oxidized thioredoxin | cytosol | 1.8.4.14 | (WP_046007561.1 and WP_046009716.1) or (WP_046007969.1 and WP_046009716.1) | -
Methionine oxidation 2 (spontaneous) | Hydrogen peroxide + L-Methionine => H2O + L-methionine-R-sulfoxide | cytosol | - | none (spontaneous) | -
L-methionine-R-sulfoxide reductase | L-methionine-R-sulfoxide + Reduced thioredoxin => H2O + L-Methionine + Oxidized thioredoxin | cytosol | 1.8.4.14 | (WP_046007561.1 and WP_046009350.1) or (WP_046007969.1 and WP_046009350.1) | -
METS | 5-Methyltetrahydrofolate + L-Homocysteine => L-Methionine + 5,6,7,8-Tetrahydrofolate | cytosol | 2.1.1.13 | WP_046009166.1 | -
Homoserine O trans acetylase | Acetyl-CoA + L-Homoserine <=> CoA + O Acetyl L homoserine | cytosol | 2.3.1.31 | WP_046007940.1 or (WP_046007572.1 and WP_084687406.1) | -
O acetylhomoserine  thiol  lyase | Hydrogen sulfide + O Acetyl L homoserine => Acetate + H+ + L-Homocysteine | cytosol | 2.5.1.49 | WP_046010273.1 | -

Genes: WP_046007603.1, WP_046010273.1, WP_046007940.1, WP_046007572.1, WP_084687406.1, WP_046007604.1, WP_046009022.1, WP_046009166.1, WP_046007561.1, WP_046009716.1, WP_046007969.1, WP_046009350.1